RNA degradation - Ligilactobacillus agilis
KEGG pathway lagl03018
Organism: Ligilactobacillus agilis (Prokaryotes > Bacteria > Bacilli > Ligilactobacillus)
Projected from a reference pathway through KEGG orthologs, so not all of it need apply to this organism.
Class: Genetic Information Processing > Folding, sorting and degradation

The correct processing, quality control and turnover of cellular RNA molecules are critical to many aspects in the expression of genetic information. In eukaryotes, two major pathways of mRNA decay exist and both pathways are initiated by poly(A) shortening of the mRNA. In the 5' to 3' pathway, this is followed by decapping which then permits the 5' to 3' exonucleolytic degradation of transcripts. In the 3' to 5' pathway, the exosome, a large multisubunit complex, plays a key role. The exosome exists in archaeal cells, too. In bacteria, endoribonuclease E, a key enzyme involved in RNA decay and processing, organizes a protein complex called degradosome. RNase E or R interacts with the phosphate-dependent exoribonuclease polynucleotide phosphorylase, DEAD-box helicases, and additional factors in the RNA-degrading complex.

[Genes]
BEN83_00950: phosphopyruvate hydratase [K01689; EC 4.2.1.11]
BEN83_00965: ribonuclease R [K12573; EC 3.1.13.1]
BEN83_00120: ATP-dependent RNA helicase [K05592; EC 5.6.2.7]
BEN83_00315: ATP-dependent DNA helicase RecQ [K03654; EC 5.6.2.4]
BEN83_04525: hypothetical protein [K03654; EC 5.6.2.4]
BEN83_07735: transcription termination factor Rho [K03628]
BEN83_06855: ribonuclease Y [K18682; EC 3.1.-.-]
BEN83_05205: hypothetical protein [K12574; EC 3.1.-.-]
BEN83_05535: RNase J family beta-CASP ribonuclease [K12574; EC 3.1.-.-]
BEN83_05635: ribonuclease J [K12574; EC 3.1.-.-]
BEN83_04330: 6-phosphofructokinase [K00850; EC 2.7.1.11]
BEN83_05240: molecular chaperone DnaK [K04043]
BEN83_07310: chaperonin GroL [K04077; EC 5.6.1.7]
